Phenylacetate degradation in Priestia koreensis

Class: Aromatic compound metabolism. Proteins placed by automatic annotation (unreviewed entries).

Member: phenylacetate--CoA ligase (EC 6.2.1.30). Genes: AMD01_00715 (A0A0M0LHB5)
  2-phenylacetate + ATP + CoA = phenylacetyl-CoA + AMP + diphosphate [RHEA:20956]
